Organism: Sphaeramia orbicularis. Proteins placed by automatic annotation (unreviewed entries).

Other members. Genes: pcyt2 (A0A672Y360), ENSSORG00005001837.1 (A0A672YD27), LOC115424532 (A0A672YHV3)

Pathway: phosphatidylethanolamine biosynthesis (phospholipid metabolism) in Sphaeramia orbicularis.
